Organism: Miniimonas S16, genome GCF_003074035.1 (Actinomycetota); 12 of 12 orthologous groups of one pathway present.

- ArgA, N-acetylglutamate synthase (COG1246; EC 2.3.1.1): DCS86_RS05635 (WP_108718180.1, 388 aa)
  L-glutamate + acetyl-CoA = N-acetyl-L-glutamate + CoA + H(+)
- ArgJ, Glutamate N-acetyltransferase (ornithine transacetylase) (COG1364; EC 2.3.1.1;EC 2.3.1.35): DCS86_RS15285 (WP_108719720.1, 390 aa)
  L-glutamate + acetyl-CoA = N-acetyl-L-glutamate + CoA + H(+); N(2)-acetyl-L-ornithine + L-glutamate = N-acetyl-L-glutamate + L-ornithine
- ArgB, N-acetylglutamate kinase (COG0548; EC 2.7.2.8): DCS86_RS15290 (WP_108720289.1, 336 aa)
  N-acetyl-L-glutamate + ATP = N-acetyl-L-glutamyl 5-phosphate + ADP
- ArgC, N-acetyl-gamma-glutamylphosphate reductase (COG0002; EC 1.2.1.38): DCS86_RS15280 (WP_108719719.1, 359 aa)
  N-acetyl-L-glutamate 5-semialdehyde + phosphate + NADP(+) = N-acetyl-L-glutamyl 5-phosphate + NADPH + H(+)
- ArgD, Acetylornithine aminotransferase (COG0160; EC 2.6.1.11): DCS86_RS00040 (WP_108719843.1, 454 aa), DCS86_RS14500 (WP_234417984.1, 428 aa), DCS86_RS17325 (WP_234417472.1, 179 aa), DCS86_RS17330 (WP_234417473.1, 60 aa)
  N(2)-acetyl-L-ornithine + 2-oxoglutarate = N-acetyl-L-glutamate 5-semialdehyde + L-glutamate
- ArgD, Acetylornithine aminotransferase (COG4992; EC 2.6.1.11;EC 2.6.1.17): DCS86_RS07100 (WP_108718415.1, 409 aa), DCS86_RS15295 (WP_108719721.1, 424 aa)
  N(2)-acetyl-L-ornithine + 2-oxoglutarate = N-acetyl-L-glutamate 5-semialdehyde + L-glutamate; N-succinyl-(2S,6S)-2,6-diaminopimelate + 2-oxoglutarate = (S)-2-succinylamino-6-oxoheptanedioate + L-glutamate
- ArgE, Acetylornithine deacetylase (COG0624; EC 3.5.1.16): DCS86_RS01680 (WP_234417895.1, 435 aa), DCS86_RS03635 (WP_234417738.1, 410 aa), DCS86_RS12820 (WP_108719323.1, 410 aa), DCS86_RS15865 (WP_108719804.1, 447 aa)
  N(2)-acetyl-L-ornithine + H2O = L-ornithine + acetate
- CarA, Carbamoylphosphate synthase small subunit (COG0505; EC 6.3.5.5): DCS86_RS00980 (WP_108717460.1, 419 aa)
  hydrogencarbonate + L-glutamine + 2 ATP + H2O = carbamoyl phosphate + L-glutamate + 2 ADP + phosphate + 2 H(+)
- CarB, Carbamoylphosphate synthase large subunit (COG0458; EC 6.3.5.5): DCS86_RS00975 (WP_108717459.1, 1115 aa)
  hydrogencarbonate + L-glutamine + 2 ATP + H2O = carbamoyl phosphate + L-glutamate + 2 ADP + phosphate + 2 H(+)
- ArgF, Ornithine carbamoyltransferase (COG0078; EC 2.1.3.3): DCS86_RS04590 (WP_108718013.1, 275 aa), DCS86_RS15300 (WP_108719722.1, 368 aa)
  carbamoyl phosphate + L-ornithine = L-citrulline + phosphate + H(+)
- ArgG, Argininosuccinate synthase (COG0137; EC 6.3.4.5): DCS86_RS02510 (WP_108717694.1, 478 aa)
  L-citrulline + L-aspartate + ATP = 2-(N(omega)-L-arginino)succinate + AMP + diphosphate + H(+)
- ArgH, Argininosuccinate lyase (COG0165; EC 4.3.2.1): DCS86_RS15310 (WP_108720290.1, 466 aa)
  2-(N(omega)-L-arginino)succinate = fumarate + L-arginine

Pathway or system: Arginine biosynthesis.
